A KEGG organism pathway
Organism: Dolichospermum sp. UHCC 0315A (Prokaryotes > Bacteria > Cyanobacteriota > Dolichospermum)
Projected from a reference pathway through KEGG orthologs, so not all of it need apply to this organism.

[Reaction sequence 1 (genes listed for only part of it)]
(1) D-Ribulose 1,5-bisphosphate => 2-Phosphoglycolate + 3-Phospho-D-glycerate. D-Ribulose 1,5-bisphosphate + Oxygen <=> 3-Phospho-D-glycerate + 2-Phosphoglycolate (R03140, EC 4.1.1.39). Catalysed by ribulose-bisphosphate carboxylase large chain: cbbL (BMF77_04341); ribulose-bisphosphate carboxylase small chain: cbbS (BMF77_04339).
(2) 2-Phosphoglycolate => Glycolate. 2-Phosphoglycolate + H2O <=> Glycolate + Orthophosphate (R01334, EC 3.1.3.18). Catalysed by phosphoglycolate phosphatase: gph_1 (BMF77_00298), BMF77_01674, gph_3 (BMF77_04109).
(3) Glycolate + Oxygen <=> Glyoxylate + Hydrogen peroxide (R00475, EC 1.1.3.15). Catalysed by glycolate dehydrogenase FAD-linked subunit: BMF77_04452; glycolate dehydrogenase FAD-binding subunit: BMF77_04651; glycolate dehydrogenase iron-sulfur subunit: lutA (BMF77_04650).
(4) Hydrogen peroxide => Oxygen. Reaction R00009. No gene is listed for this step.
(5) From the product of step 3: Glyoxylate + L-Glutamate => 2-Oxoglutarate + Glycine. Glycine + 2-Oxoglutarate <=> Glyoxylate + L-Glutamate (R00372, EC 2.6.1.44). Catalysed by alanine-glyoxylate transaminase / serine-glyoxylate transaminase / serine-pyruvate transaminase: pucG (BMF77_04185).
- Alternative to step 5: Glyoxylate => Glycine. L-Alanine + Glyoxylate <=> Pyruvate + Glycine (R00369, EC 2.6.1.44). Catalysed by alanine-glyoxylate transaminase / serine-glyoxylate transaminase / serine-pyruvate transaminase: pucG.
(6) Glycine => L-Serine. 5,10-Methylenetetrahydrofolate + Glycine + H2O <=> Tetrahydrofolate + L-Serine (R00945, EC 2.1.2.1). Catalysed by glycine hydroxymethyltransferase: glyA (BMF77_01262).
(7) L-Serine + Glyoxylate <=> Hydroxypyruvate + Glycine (R00588, EC 2.6.1.45). Catalysed by alanine-glyoxylate transaminase / serine-glyoxylate transaminase / serine-pyruvate transaminase: pucG.
(8) Hydroxypyruvate => D-Glycerate. Reaction R01388 or R01392. No gene is listed for this step.
(9) D-Glycerate => 3-Phospho-D-glycerate. ATP + D-Glycerate <=> ADP + 3-Phospho-D-glycerate (R01514, EC 2.7.1.31). Catalysed by D-glycerate 3-kinase: BMF77_03935.
(10) From the product of step 7: Glycine => Ammonia. Glycine + Tetrahydrofolate + NAD+ <=> 5,10-Methylenetetrahydrofolate + Ammonia + CO2 + NADH + H+ (R01221, EC 1.4.1.27). Catalysed by glycine cleavage system P protein (glycine dehydrogenase): gcvP (BMF77_00934); dihydrolipoyl dehydrogenase: lpdA (BMF77_03180); glycine cleavage system T protein (aminomethyltransferase): gcvT_1 (BMF77_00476); glycine cleavage system H protein: gcvH (BMF77_00477).

[Further reactions]
- Acetyl-CoA + Oxaloacetate <=> Citrate. Citrate + CoA <=> Acetyl-CoA + H2O + Oxaloacetate (R00351, EC 2.3.3.5). Catalysed by 2-methylcitrate synthase: gltA (BMF77_00458).
- Citrate <=> cis-Aconitate. Citrate <=> cis-Aconitate + H2O (R01325, EC 4.2.1.3). Catalysed by aconitate hydratase 2 / 2-methylisocitrate dehydratase: acnB (BMF77_01051).
- cis-Aconitate <=> Isocitrate. Isocitrate <=> cis-Aconitate + H2O (R01900, EC 4.2.1.3). Catalysed by aconitate hydratase 2 / 2-methylisocitrate dehydratase: acnB.
- Glycolate => Glyoxylate. Glycolate + Acceptor <=> Glyoxylate + Reduced acceptor (R00476, EC 1.1.99.14). Catalysed by glycolate dehydrogenase FAD-linked subunit: BMF77_04452; glycolate dehydrogenase FAD-binding subunit: BMF77_04651; glycolate dehydrogenase iron-sulfur subunit: lutA.
- L-Glutamate => L-Glutamine. ATP + L-Glutamate + Ammonia <=> ADP + Orthophosphate + L-Glutamine (R00253, EC 6.3.1.2). Catalysed by glutamine synthetase: glnA (BMF77_04236).
- L-Glutamine + 2-Oxoglutarate => L-Glutamate. 2 L-Glutamate + 2 Oxidized ferredoxin <=> L-Glutamine + 2-Oxoglutarate + 2 Reduced ferredoxin + 2 H+ (R00021, EC 1.4.7.1). Catalysed by glutamate synthase (ferredoxin): gltS (BMF77_02710).
- Acetate => Acetyl-CoA. ATP + Acetate + CoA <=> AMP + Diphosphate + Acetyl-CoA (R00235, EC 6.2.1.1). Catalysed by acetyl-CoA synthetase: acsA (BMF77_00799).
- 4-Hydroxy-2-oxoglutarate <=> Pyruvate + Glyoxylate (R00470, EC 4.1.3.42). Catalysed by 2-dehydro-3-deoxyphosphogluconate aldolase / (4S)-4-hydroxy-2-oxoglutarate aldolase: eda (BMF77_02753).
- N-Formylderivatives => Formate. 10-Formyltetrahydrofolate + H2O <=> Formate + Tetrahydrofolate (R00944, EC 3.5.1.10). Catalysed by formyltetrahydrofolate deformylase: purU (BMF77_02026).

This pathway is Glyoxylate and dicarboxylate metabolism - Dolichospermum sp. UHCC 0315A.
KEGG pathway dou00630
Class: Metabolism > Carbohydrate metabolism

[Modules complete in this genome]
- Glycine cleavage system (M00621)
